Organism: Spirodela polyrhiza
Source: MapMan bin assignment (PLAZA 5.0)

Genes assigned to this bin (2):
- Spipo1G0055300
- Spipo17G0033200

MapMan bin: Vesicle trafficking > post-Golgi trafficking > clathrin coated vesicle (CCV) machinery > TPLATE cargo co-adaptor complex > component EH
Identifier: 22.3.1.7.7
Parent bin: Vesicle trafficking > post-Golgi trafficking > clathrin coated vesicle (CCV) machinery > TPLATE cargo co-adaptor complex
